Trehalose biosynthesis in Streptomyces sporangiiformans

Class: Glycan biosynthesis. Proteins placed by automatic annotation (unreviewed entries).

Member: trehalose-phosphatase (EC 3.1.3.12). Genes: otsB (FGD71_026410, A0A505DC27)
  alpha,alpha-trehalose 6-phosphate + H2O = alpha,alpha-trehalose + phosphate [RHEA:23420]
Other members. Genes: treZ (FGD71_040445, A0A505D3A7)
